Casq2
Organism: Mus musculus (translated from human by orthology)
Identifier: O09161
Protein name: Calsequestrin-2

Regulation collected from pathway and interaction resources:
1. Csnk2a1 (Casein kinase II subunit alpha) acts on Casq2 [HPRD, HPRD-phos, PhosphoPoint, PhosphoSite, SIGNOR, iPTMnet; PMID 1985907, 21416293]
2. Csnk2a2 (Casein kinase II subunit alpha') acts on Casq2 [HPRD, HPRD-phos, NetworKIN, PhosphoPoint, PhosphoSite, SIGNOR, iPTMnet; PMID 1985907, 17570479]
3. Binding partners, no direction known: Trdn [BioGRID, HINT, HPRD; PMID 10748065, 11113462, 7721813, 11069905, 14638677, 9287354]